Carbohydrate-active enzymes of one genome, by CAZy family (locus or protein name [GenBank protein]).
Glycoside Hydrolases (GH) in 42 proteins; GlycosylTransferases (GT) in 59 proteins; Carbohydrate Esterases (CE) in 18 proteins; Carbohydrate-Binding Modules (CBM) in 4 proteins

GH3 (2): MMAN_37200 (BglS) [BBY39586.1]; MMAN_36490 (LpqI) [BBY39515.1]
GH5 (2): MMAN_45410 [BBY40407.1]; MMAN_17690 [BBY37635.1]
GH6 (1): MMAN_45380 (Cela1) [BBY40404.1]
GH13 (5): MMAN_08110 (TreY) [BBY36677.1]; MMAN_12240 [BBY37090.1]; MMAN_25630 (GlgE) [BBY38429.1]; MMAN_38340 (TreS) [BBY39700.1]; MMAN_24040 (AglA) [BBY38270.1]
GH15 (2): MMAN_09130 [BBY36779.1]; MMAN_23220 [BBY38188.1]
GH16 (2): MMAN_35710 [BBY39437.1]; MMAN_13140 [BBY37180.1]
GH38 (1): MMAN_32260 [BBY39092.1]
GH57 (1): MMAN_00840 [BBY35950.1]
GH65 (2): MMAN_13990 [BBY37265.1]; MMAN_30320 [BBY38898.1]
GH76 (1): MMAN_35140 [BBY39380.1]
GH77 (2): MMAN_15890 (Malq_2) [BBY37455.1]; MMAN_11320 (Malq_1) [BBY36998.1]
GH92 (1): MMAN_32600 [BBY39126.1]
GH172 (1): MMAN_45770 [BBY40443.1]
GH176 (3): MMAN_16690 [BBY37535.1]; MMAN_26840 [BBY38550.1]; MMAN_26810 [BBY38547.1]
GH178 (1): MMAN_13210 [BBY37187.1]
GH183 (2): MMAN_52110 [BBY41077.1]; MMAN_46220 [BBY40488.1]
GHnc (9): MMAN_12470 (RpfC) [BBY37113.1]; MMAN_27250 [BBY38591.1]; MMAN_23840 [BBY38250.1]; MMAN_48870 [BBY40753.1]; MMAN_01440 [BBY36010.1]; MMAN_53810 (LpqU) [BBY41247.1]; MMAN_39610 [BBY39827.1]; MMAN_24530 [BBY38319.1]; MMAN_13240 [BBY37190.1]
GT1 (9): MMAN_40020 [BBY39868.1]; MMAN_07470 [BBY36613.1]; MMAN_07520 [BBY36618.1]; MMAN_03400 [BBY36206.1]; MMAN_13310 [BBY37197.1]; MMAN_07430 [BBY36609.1]; MMAN_07440 [BBY36610.1]; MMAN_03190 [BBY36185.1]; MMAN_00650 [BBY35931.1]
GT2 (11): MMAN_44620 (Glft2) [BBY40328.1]; MMAN_07510 [BBY36617.1]; MMAN_44910 (Glft1) [BBY40357.1]; MMAN_07700 [BBY36636.1]; MMAN_07690 [BBY36635.1]; MMAN_47270 [BBY40593.1]; MMAN_33210 [BBY39187.1]; MMAN_28930 (WbbL) [BBY38759.1]; MMAN_55880 [BBY41454.1]; MMAN_31890 (MftF) [BBY39055.1]; MMAN_15260 [BBY37392.1]
GT4 (15): MMAN_36690 [BBY39535.1]; MMAN_17180 (PimB) [BBY37584.1]; MMAN_55960 [BBY41462.1]; MMAN_33020 (MgtA) [BBY39168.1]; MMAN_30530 (fragment) [BBY38919.1]; MMAN_33820 (MshA) [BBY39248.1]; MMAN_53470 [BBY41213.1]; MMAN_18840 [BBY37750.1]; MMAN_00830 [BBY35949.1]; MMAN_13230 [BBY37189.1]; MMAN_16700 [BBY37536.1]; MMAN_27380 (GlgA) [BBY38604.1]; MMAN_26820 [BBY38548.1]; MMAN_05220 (PimA) [BBY36388.1]; MMAN_04690 (fragment) [BBY36335.1]
GT20 (1): MMAN_48700 (OtsA) [BBY40736.1]
GT26 (1): MMAN_53290 (Taga_2) [BBY41195.1]
GT28 (1): MMAN_16880 (MurG) [BBY37554.1]
GT35 (2): MMAN_25620 [BBY38428.1]; MMAN_57490 [BBY41615.1]
GT39 (1): MMAN_53370 (PmT) [BBY41203.1]
GT51 (2): MMAN_40600 (Pona1) [BBY39926.1]; MMAN_46810 (Pona2) [BBY40547.1]
GT53 (3): MMAN_44760 (EmbB) [BBY40342.1]; MMAN_44820 (EmbC) [BBY40348.1]; MMAN_44770 (EmbA) [BBY40343.1]
GT81 (1): MMAN_27410 (GpgS) [BBY38607.1]
GT83 (2): MMAN_08740 (fragment) [BBY36740.1]; MMAN_35700 [BBY39436.1]
GT85 (1): MMAN_44830 (AftA) [BBY40349.1]
GT87 (2): MMAN_17100 [BBY37576.1]; MMAN_27900 (PimE) [BBY38656.1]
GT89 (1): MMAN_44650 (AftB) [BBY40331.1]
GT119 (2): MMAN_16890 (FtsW) [BBY37555.1]; MMAN_40200 (RodA) [BBY39886.1]
GTnc (2): MMAN_53500 [BBY41216.1]; MMAN_04000 [BBY36266.1]
GTnc+GT4 (1): MMAN_53530 [BBY41219.1]
CE1 (4): MMAN_38310 (FbpC) [BBY39697.1]; MMAN_44670 (Mpt51) [BBY40333.1]; MMAN_12490 (FbpB) [BBY37115.1]; MMAN_44660 (FbpA) [BBY40332.1]
CE4 (1): MMAN_54500 [BBY41316.1]
CE5 (10): MMAN_45930 (Cut5) [BBY40459.1]; MMAN_24170 [BBY38283.1]; MMAN_45370 [BBY40403.1]; MMAN_13190 (Cut2) [BBY37185.1]; MMAN_29590 [BBY38825.1]; MMAN_30980 (Cut4) [BBY38964.1]; MMAN_18300 [BBY37696.1]; MMAN_38720 [BBY39738.1]; MMAN_30970 [BBY38963.1]; MMAN_13380 [BBY37204.1]
CE9 (1): MMAN_29840 (NagA) [BBY38850.1]
CE14 (2): MMAN_27790 (MshB) [BBY38645.1]; MMAN_54380 (McA) [BBY41304.1]
CBM48+GH13 (4): MMAN_55700 (Glgx_2) [BBY41436.1]; MMAN_08120 (Glgx_1) [BBY36678.1]; MMAN_25640 (GlgB) [BBY38430.1]; MMAN_08100 (TreZ) [BBY36676.1]

The entry described above is Mycobacterium mantenii JCM 18113.